Chromatin organisation > histone chaperone activities > FACT histone chaperone complex > component SPT16
Cenchrus purpureus, MapMan bin assignment (PLAZA 5.0)

Identifier: 12.2.2.1
Parent bin: Chromatin organisation > histone chaperone activities > FACT histone chaperone complex

Genes assigned to this bin (3):
- GWHGAORA037370
- GWHGAORA037376
- GWHGAORA023461
